Organism: Oryza brachyantha
Source: MapMan bin assignment (PLAZA 5.0)

Genes assigned to this bin (2):
- OB06G24370
- OB02G20080

MapMan bin: Protein homeostasis > ubiquitin-proteasome system > ubiquitin-fold protein conjugation > Cullin-based ubiquitylation complexes > CUL3-BTB E3 ubiquitin ligase complexes > BTB/POZ substrate adaptor activities > substate adaptor (LRB)
Identifier: 19.2.2.8.2.2.2
Parent bin: Protein homeostasis > ubiquitin-proteasome system > ubiquitin-fold protein conjugation > Cullin-based ubiquitylation complexes > CUL3-BTB E3 ubiquitin ligase complexes > BTB/POZ substrate adaptor activities
